A KEGG organism pathway
Organism: Petaurus breviceps papuanus (sugar glider) (Eukaryotes > Animals > Mammals > other Metatheria)
Genes are placed on KEGG's reference pathway by orthology. The organism may not use every step.

Genes
- UBE2R2 (138161134): ubiquitin-conjugating enzyme E2 R [K02207; EC 2.3.2.23]
- CDC34 (138172704): ubiquitin-conjugating enzyme E2 R [K02207; EC 2.3.2.23]
- 138144146: ubiquitin-ribosomal protein eS31 fusion protein-like [K02977]
- 138153247: ubiquitin-ribosomal protein eS31 fusion protein-like [K02977]
- 138162403: ubiquitin-ribosomal protein eS31 fusion protein-like [K02977]
- SKP1 (138164219): S-phase kinase-associated protein 1 [K03094]
- TRAF6 (138163841): TNF receptor-associated factor 6 [K03175; EC 2.3.2.27]
- UBA1 (138177139): ubiquitin-activating enzyme E1 [K03178; EC 6.2.1.45]
- 138156303: cullin-1 [K03347]
- ANAPC1 (138151962): anaphase-promoting complex subunit 1 [K03348]
- ANAPC2 (138149558): anaphase-promoting complex subunit 2 [K03349]
- CDC27 (138152441): anaphase-promoting complex subunit 3 [K03350]
- ANAPC4 (138146843): anaphase-promoting complex subunit 4 [K03351]
- ANAPC5 (138156463): anaphase-promoting complex subunit 5 [K03352]
- CDC16 (138165742): anaphase-promoting complex subunit 6 [K03353]
- ANAPC7 (138156435): anaphase-promoting complex subunit 7 [K03354]
- CDC23 (138174112): anaphase-promoting complex subunit 8 [K03355]
- ANAPC10 (138175129): anaphase-promoting complex subunit 10 [K03357]
- ANAPC11 (138142929): anaphase-promoting complex subunit 11 [K03358]
- CDC26 (138147204): anaphase-promoting complex subunit 12 [K03359]
- BTRC (138169386): F-box and WD-40 domain protein 1/11 [K03362]
- FBXW11 (138172652): F-box and WD-40 domain protein 1/11 [K03362]
- FZR1 (138160267): cell division cycle 20-like protein 1, cofactor of APC complex [K03364]
- RBX1 (138173025): E3 ubiquitin-protein ligase RBX1 [K03868; EC 2.3.2.32]
- CUL3 (138174338): cullin 3 [K03869]
- CUL2 (138160007): cullin 2 [K03870]
- VHL (138158074): von Hippel-Lindau disease tumor supressor [K03871]
- ELOC (138170653): elongin-C [K03872]
- 138176672: elongin-B [K03873]
- SKP2 (138167372): F-box and leucine-rich repeat protein 1 (S-phase kinase-associated protein 2) [K03875]
- MAP3K1 (138167517): (RefSeq) mitogen-activated protein kinase kinase kinase 1 isoform X1 [K04416; EC 2.7.11.25]
- 138142026: E3 ubiquitin-protein ligase SIAH1 [K04506; EC 2.3.2.27]
- SIAH1 (138157085): E3 ubiquitin-protein ligase SIAH1 [K04506; EC 2.3.2.27]
- UBE2L3 (138171414): ubiquitin-conjugating enzyme E2 L3 [K04552; EC 2.3.2.23]
- UBE2L6 (138176800): ubiquitin/ISG15-conjugating enzyme E2 L6 [K04553; EC 2.3.2.23]
- UBE2J2 (138154470): ubiquitin-conjugating enzyme E2 J2 [K04554; EC 2.3.2.23]
- UBE2G2 (138170801): ubiquitin-conjugating enzyme E2 G2 [K04555; EC 2.3.2.23]
- PRKN (138147802): parkin [K04556; EC 2.3.2.31]
- UBE2K (138146385): ubiquitin-conjugating enzyme (huntingtin interacting protein 2) [K04649; EC 2.3.2.23]
- SMURF2 (138142892): E3 ubiquitin ligase SMURF1/2 [K04678; EC 2.3.2.26]
- SMURF1 (138158635): E3 ubiquitin ligase SMURF1/2 [K04678; EC 2.3.2.26]
- SOCS1 (138159570): suppressor of cytokine signaling 1 [K04694]
- SOCS3 (138152355): suppressor of cytokine signaling 3 [K04696]
- PIAS1 (138169091): E3 SUMO-protein ligase PIAS1 [K04706; EC 2.3.2.-]
- CBL (138145030): E3 ubiquitin-protein ligase CBL [K04707; EC 2.3.2.27]
- XIAP (138150635): E3 ubiquitin-protein ligase XIAP [K04725; EC 2.3.2.27]
- WWP2 (138159261): NEDD4-like E3 ubiquitin-protein ligase WWP2 [K05630; EC 2.3.2.26]
- ITCH (138153463): E3 ubiquitin-protein ligase Itchy [K05632; EC 2.3.2.26]
- WWP1 (138173572): NEDD4-like E3 ubiquitin-protein ligase WWP1 [K05633; EC 2.3.2.26]
- 138153099: E3 ubiquitin-protein ligase Mdm2 [K06643; EC 2.3.2.27]
- MDM2 (138155852): E3 ubiquitin-protein ligase Mdm2 [K06643; EC 2.3.2.27]
- UBE2D4 (138160804): ubiquitin-conjugating enzyme E2 D [K06689; EC 2.3.2.23]
- UBE2D3 (138166101): ubiquitin-conjugating enzyme E2 D [K06689; EC 2.3.2.23]
- UBE2D1 (138172169): ubiquitin-conjugating enzyme E2 D [K06689; EC 2.3.2.23]
- UBE2D2 (138174140): ubiquitin-conjugating enzyme E2 D [K06689; EC 2.3.2.23]
- RHOBTB2 (138152026): Rho-related BTB domain-containing protein 1/2 [K07868]
- RHOBTB1 (138172182): Rho-related BTB domain-containing protein 1/2 [K07868]
- MID1 (138145264): midline 1 [K08285; EC 2.3.2.27]
- 138153178: ubiquitin B/C [K08770]
- STUB1 (138177138): STIP1 homology and U-box containing protein 1 [K09561; EC 2.3.2.27]
- PML (138148504): E3 SUMO-protein ligase PML [K10054; EC 2.3.2.-]
- FBXO2 (138153921): F-box protein 2 [K10099]
- DDB2 (138163891): DNA damage-binding protein 2 [K10140]
- COP1 (138144193): E3 ubiquitin-protein ligase RFWD2 [K10143; EC 2.3.2.27]
- RCHY1 (138164222): RING finger and CHY zinc finger domain-containing protein 1 [K10144; EC 2.3.2.27]
- FBXW7 (138175156): F-box and WD-40 domain protein 7 [K10260]
- FBXW8 (138156425): F-box and WD-40 domain protein 8 [K10264]
- KEAP1 (138157479): kelch-like protein 19 [K10456]
- ERCC8 (138167461): DNA excision repair protein ERCC-8 [K10570]
- DET1 (138169256): de-etiolated-1 [K10571]
- UBE2A (138172419): ubiquitin-conjugating enzyme E2 A [K10573; EC 2.3.2.23]
- UBE2B (138164224): ubiquitin-conjugating enzyme E2 B [K10574; EC 2.3.2.23]
- 138168576: ubiquitin-conjugating enzyme E2 G1 [K10575; EC 2.3.2.23]
- UBE2H (138160592): ubiquitin-conjugating enzyme E2 H [K10576; EC 2.3.2.23]
- UBE2I (138177529): ubiquitin-conjugating enzyme E2 I [K10577]
- UBE2J1 (138143851): ubiquitin-conjugating enzyme E2 J1 [K10578; EC 2.3.2.23]
- UBE2M (138172907): ubiquitin-conjugating enzyme E2 M [K10579; EC 2.3.2.34]
- UBE2O (138152478): ubiquitin-conjugating enzyme E2 O [K10581; EC 2.3.2.24]
- UBE2Q2 (138148622): ubiquitin-conjugating enzyme E2 Q [K10582; EC 2.3.2.23]
- UBE2QL1 (138152816): ubiquitin-conjugating enzyme E2 Q [K10582; EC 2.3.2.23]
- UBE2Q1 (138153779): ubiquitin-conjugating enzyme E2 Q [K10582; EC 2.3.2.23]
- UBE2S (138168237): ubiquitin-conjugating enzyme E2 S [K10583; EC 2.3.2.23]
- UBE2Z (138143139): ubiquitin-conjugating enzyme E2 Z [K10585; EC 2.3.2.23]
- BIRC6 (138149177): baculoviral IAP repeat-containing protein 6 (apollon) [K10586; EC 2.3.2.23]
- UBE3A (138149734): ubiquitin-protein ligase E3 A [K10587; EC 2.3.2.26]
- UBE3B (138156234): ubiquitin-protein ligase E3 B [K10588; EC 2.3.2.26]
- UBE3C (138158461): ubiquitin-protein ligase E3 C [K10589; EC 2.3.2.26]
- TRIP12 (138174366): E3 ubiquitin-protein ligase TRIP12 [K10590; EC 2.3.2.26]
- NEDD4 (138169028): E3 ubiquitin-protein ligase NEDD4 [K10591; EC 2.3.2.26]
- HUWE1 (138177207): E3 ubiquitin-protein ligase HUWE1 [K10592; EC 2.3.2.26]
- UBR5 (138155864): E3 ubiquitin-protein ligase EDD1 [K10593; EC 2.3.2.26]
- HERC2 (138149724): E3 ubiquitin-protein ligase HERC2 [K10595; EC 2.3.2.26]
- UBE4A (138145063): ubiquitin conjugation factor E4 A [K10596; EC 2.3.2.27]
- UBE4B (138154522): ubiquitin conjugation factor E4 B [K10597; EC 2.3.2.27]
- PPIL2 (138171358): peptidyl-prolyl cis-trans isomerase-like 2 [K10598; EC 5.2.1.8]
- PRPF19 (138177385): pre-mRNA-processing factor 19 [K10599; EC 2.3.2.27]
- UBOX5 (138149353): U-box domain-containing protein 5 [K10600; EC 2.3.2.27]
- SYVN1 (138144848): E3 ubiquitin-protein ligase synoviolin [K10601; EC 2.3.2.27]
- NHLRC1 (138164573): E3 ubiquitin-protein ligase NHLRC1 [K10602; EC 2.3.2.27]
- MGRN1 (138162377): E3 ubiquitin-protein ligase MGRN1 [K10604; EC 2.3.2.27]
- BRCA1 (138145918): breast cancer type 1 susceptibility protein [K10605; EC 2.3.2.27]
- FANCL (138148862): E3 ubiquitin-protein ligase FANCL [K10606; EC 2.3.2.27]
- TRIM32 (138150399): tripartite motif-containing protein 32 [K10607; EC 2.3.2.27]
- TRIM37 (138153682): tripartite motif-containing protein 37 [K10608; EC 2.3.2.27]
- CUL4A (138165759): cullin 4 [K10609]
- CUL4B (138172404): cullin 4 [K10609]
- DDB1 (138177369): DNA damage-binding protein 1 [K10610]
- RNF7 (138174372): RING-box protein 2 [K10611]
- CUL5 (138155000): cullin 5 [K10612]
- CUL7 (138144576): cullin 7 [K10613]
- HERC3 (138165485): E3 ubiquitin-protein ligase HERC3 [K10614; EC 2.3.2.26]
- HERC4 (138148673): E3 ubiquitin-protein ligase HERC4 [K10615; EC 2.3.2.26]
- SAE1 (138161985): ubiquitin-like 1-activating enzyme E1 A [K10684; EC 6.2.1.45]
- UBA2 (138157160): ubiquitin-like 1-activating enzyme E1 B [K10685; EC 6.2.1.45]
- UBA3 (138158136): NEDD8-activating enzyme E1 [K10686; EC 6.2.1.64]
- UBE2W (138170650): ubiquitin-conjugating enzyme E2 W [K10688; EC 2.3.2.23, 2.3.2.25]
- UBA7 (138167079): ubiquitin-activating enzyme E1-like [K10698; EC 6.2.1.45]
- UBA6 (138175051): ubiquitin-activating enzyme E1-like protein 2 [K10699; EC 6.2.1.45]
- ANAPC13 (138177510): anaphase-promoting complex subunit 13 [K12456]
- 138155104: baculoviral IAP repeat-containing protein 2-like isoform X1 [K16060]
- BIRC7 (138149505): baculoviral IAP repeat-containing protein 7/8 [K16061]
- PIAS2 (138174434): E3 SUMO-protein ligase PIAS2 [K16063; EC 2.3.2.-]
- PIAS3 (138162755): E3 SUMO-protein ligase PIAS3 [K16064; EC 2.3.2.-]
- PIAS4 (138160242): E3 SUMO-protein ligase PIAS4 [K16065; EC 2.3.2.27]
- UBE2E3 (138146559): ubiquitin-conjugating enzyme E2 E [K20217; EC 2.3.2.23]
- 138161686: ubiquitin-conjugating enzyme E2 E [K20217; EC 2.3.2.23]
- UBE2E1 (138161687): ubiquitin-conjugating enzyme E2 E [K20217; EC 2.3.2.23]
- CBLB (138144010): E3 ubiquitin-protein ligase CBL-B [K22517; EC 2.3.2.27]
- CBLC (138161904): E3 ubiquitin-protein ligase CBL-C [K22518; EC 2.3.2.27]
- ANAPC15 (138143451): anaphase-promoting complex subunit 15 [K25228]
- ANAPC16 (138148437): anaphase-promoting complex subunit 16 [K25229]

This pathway is Ubiquitin mediated proteolysis - Petaurus breviceps papuanus (sugar glider).
KEGG pathway pbrv04120
Class: Genetic Information Processing > Folding, sorting and degradation
